Ribosome 30S subunit in Acidihalobacter yilgarnensis F5

Genome GCF_001753245.1 (Gammaproteobacteria); 21 of 21 orthologous groups present.

- RpsA, Ribosomal protein S1 (COG0539): BI364_RS06385 (WP_070078019.1, 559 aa)
- RpsB, Ribosomal protein S2 (COG0052): BI364_RS10730 (WP_070078733.1, 256 aa)
- RpsC, Ribosomal protein S3 (COG0092): BI364_RS12640 (WP_070079058.1, 225 aa)
- RpsD, Ribosomal protein S4 or related protein (COG0522): BI364_RS12555 (WP_070079042.1, 206 aa)
- RpsE, Ribosomal protein S5 (COG0098): BI364_RS12585 (WP_070079048.1, 169 aa)
- RpsF, Ribosomal protein S6 (COG0360): BI364_RS04275 (WP_070077700.1, 140 aa)
- RpsG, Ribosomal protein S7 (COG0049): BI364_RS12690 (WP_070079066.1, 156 aa)
- RpsH, Ribosomal protein S8 (COG0096): BI364_RS12600 (WP_070079051.1, 132 aa)
- RpsI, Ribosomal protein S9 (COG0103): BI364_RS01700 (WP_070077283.1, 130 aa)
- RpsJ, Ribosomal protein S10 (COG0051): BI364_RS12675 (WP_038089292.1, 104 aa)
- RpsK, Ribosomal protein S11 (COG0100): BI364_RS12560 (WP_070079043.1, 130 aa)
- RpsL, Ribosomal protein S12 (COG0048): BI364_RS12695 (WP_070079067.1, 124 aa)
- RpsM, Ribosomal protein S13 (COG0099): BI364_RS12565 (WP_070079044.1, 118 aa)
- RpsN, Ribosomal protein S14 (COG0199): BI364_RS12605 (WP_070079052.1, 101 aa)
- RpsO, Ribosomal protein S15P/S13E (COG0184): BI364_RS07635 (WP_070078227.1, 89 aa)
- RpsP, Ribosomal protein S16 (COG0228): BI364_RS11945 (WP_070078933.1, 83 aa)
- RpsQ, Ribosomal protein S17 (COG0186): BI364_RS12625 (WP_070079055.1, 87 aa)
- RpsR, Ribosomal protein S18 (COG0238): BI364_RS04280 (WP_070077701.1, 74 aa)
- RpsS, Ribosomal protein S19 (COG0185): BI364_RS12650 (WP_070079060.1, 90 aa)
- RpsT, Ribosomal protein S20 (COG0268): BI364_RS16680 (WP_070079696.1, 86 aa)
- RpsU, Ribosomal protein S21 (COG0828): BI364_RS00990 (WP_038090046.1, 71 aa)
